Organism: Paraburkholderia fungorum. Proteins placed by automatic annotation (unreviewed entries).

Sub-pathway: L-cysteine from L-serine
Step 2 of 2: cysteine synthase (EC 2.5.1.47). Genes: SAMN05443245_2644 (A0A1H1DHW0)
  O-acetyl-L-serine + hydrogen sulfide = L-cysteine + acetate [RHEA:14829]

Pathway: L-cysteine biosynthesis (amino-acid biosynthesis) in Paraburkholderia fungorum.
